Malonyl-CoA biosynthesis in Neogale vison

Class: Lipid metabolism. Proteins placed by automatic annotation (unreviewed entries).

Sub-pathway: malonyl-CoA from acetyl-CoA
Step 1 of 1: acetyl-CoA carboxylase (EC 6.4.1.2). Genes: ACACA (A0A8C7A2A0), ENSNVIG00000018431.1 (A0A8C7BV31)
  hydrogencarbonate + acetyl-CoA + ATP = malonyl-CoA + ADP + phosphate + H(+) [RHEA:11308]
